Carbamoyl phosphate degradation in Vagococcus lutrae LBD1

Class: Metabolic intermediate metabolism. Proteins placed by automatic annotation (unreviewed entries).

Sub-pathway: CO(2) and NH(3) from carbamoyl phosphate
Step 1 of 1: carbamate kinase (EC 2.7.2.2). Genes: T233_01448 (V6Q456)
  hydrogencarbonate + NH4(+) + ATP = carbamoyl phosphate + ADP + H2O + H(+) [RHEA:10152]
